CTP biosynthesis via de novo pathway in Thioclava indica

Class: Pyrimidine metabolism. Proteins placed by automatic annotation (unreviewed entries).

Sub-pathway: UDP from UMP (UMPK route)
Step 1 of 1: UMP kinase (EC 2.7.4.22). Genes: pyrH (DT23_04080, A0A074JUF6)
  UMP + ATP = UDP + ADP [RHEA:24400]

Sub-pathway: CTP from UDP
Step 2 of 2: CTP synthase (glutamine hydrolyzing) (EC 6.3.4.2). Genes: pyrG (DT23_03025, A0A074JX56)
  UTP + L-glutamine + ATP + H2O = CTP + L-glutamate + ADP + phosphate + 2 H(+) [RHEA:26426]
  L-glutamine + H2O = L-glutamate + NH4(+) [RHEA:15889]
  UTP + NH4(+) + ATP = CTP + ADP + phosphate + 2 H(+) [RHEA:16597]
